# Leptospira weilii FMAS_RT1

Carbohydrate-active enzymes of this genome, by CAZy family (locus or protein name [GenBank protein]).
Taxonomy ID: 28184
Lineage: cellular organisms; Bacteria; Pseudomonadati; Spirochaetota; Leptospiria; Leptospirales; Leptospiraceae; Leptospira
Glycoside Hydrolases (GH) in 14 proteins; GlycosylTransferases (GT) in 51 proteins; Carbohydrate Esterases (CE) in 1 proteins; Carbohydrate-Binding Modules (CBM) in 7 proteins

GH3 (2): FH581_06800 [ULH25036.1]; FH581_06240 [ULH24940.1]
GH5 (1): FH581_21075 [ULH26365.1]
GH13 (1): FH581_06535 [ULH24988.1]
GH18 (3): FH581_16560 [ULH23613.1]; FH581_03585 [ULH24483.1]; FH581_13895 (fragment) [ULH25495.1]
GH23 (3): FH581_13065 [ULH23003.1]; FH581_06900 [ULH25054.1]; FH581_20930 [ULH26337.1]
GH36 (1): FH581_07700 [ULH25201.1]
GH42 (1): FH581_15765 [ULH23475.1]
GH171 (2): FH581_13855 [ULH23138.1]; FH581_04675 [ULH24675.1]
GT2 (21): FH581_10415 [ULH22532.1]; FH581_14475 [ULH23247.1]; FH581_13405 [ULH23059.1]; FH581_05385 [ULH24798.1]; FH581_04995 [ULH24731.1]; FH581_04480 [ULH24640.1]; FH581_05000 [ULH24732.1]; FH581_19725 [ULH25700.1]; FH581_07965 [ULH25430.1]; FH581_02100 [ULH24216.1]; FH581_07790 [ULH25218.1]; FH581_05040 [ULH24740.1]; FH581_05140 [ULH24756.1]; FH581_06115 [ULH24922.1]; FH581_05035 [ULH24739.1]; FH581_05005 [ULH24733.1]; FH581_05030 [ULH24738.1]; FH581_02220 [ULH25352.1]; FH581_19715 [ULH25698.1]; FH581_020840 [UPY80537.1]; FH581_020830 [UPY80535.1]
GT4 (10): FH581_16670 [ULH23634.1]; FH581_11890 [ULH22796.1]; FH581_10570 [ULH22560.1]; FH581_16660 [ULH23632.1]; FH581_16665 [ULH23633.1]; FH581_03300 [ULH24430.1]; FH581_05085 [ULH24749.1]; FH581_18350 [ULH25858.1]; FH581_21285 [ULH26402.1]; FH581_04110 [ULH24571.1]
GT9 (2): FH581_14885 [ULH23323.1]; FH581_04105 [ULH24570.1]
GT19 (1): FH581_07680 (LpxB) [ULH25197.1]
GT26 (1): FH581_02200 [ULH24235.1]
GT28 (1): FH581_09170 [ULH22327.1]
GT30 (1): FH581_06455 [ULH24976.1]
GT51 (6): FH581_19430 [ULH25650.1]; FH581_04040 (PbpC) [ULH24558.1]; FH581_18825 [ULH25938.1]; FH581_18650 [ULH25910.1]; FH581_19075 [ULH25591.1]; FH581_06820 [ULH25040.1]
GT89 (2): FH581_09195 [ULH22331.1]; FH581_02160 [ULH24227.1]
GT119 (1): FH581_005865 (RodA) [UPY78391.1]
GT121 (2): FH581_004115 [UPY78062.1]; FH581_004485 [UPY78135.1]
GTnc (3): FH581_13040 [ULH22999.1]; FH581_05055 [ULH24743.1]; FH581_21280 [ULH26401.1]
CE11 (1): FH581_03330 (LpxC) [ULH24436.1]
CBM48+CBMnc (1): FH581_02510 [ULH24284.1]
CBM50 (4): FH581_13960 [ULH23155.1]; FH581_11485 [ULH22723.1]; FH581_03025 [ULH24379.1]; FH581_19275 [ULH25621.1]
CBM50+CBM50 (1): FH581_19085 [ULH25593.1]